# Biosynthesis of unsaturated fatty acids - Chromobacterium paludis
KEGG pathway chrm01040
Organism: Chromobacterium paludis (Prokaryotes > Bacteria > Betaproteobacteria > Chromobacterium)
Derived from the reference map by orthology, which does not show that the pathway is active here.
Class: Metabolism > Lipid metabolism

Reactions:
* Palmitoyl-CoA => Hexadecanoic acid. Palmitoyl-CoA + H2O <=> CoA + Hexadecanoic acid (R01274, EC 3.1.2.2, 3.1.2.-). Catalysed by acyl-CoA thioesterase I: FYK34_13140; acyl-CoA thioesterase: FYK34_05430.
* Stearoyl-CoA => Oleoyl-CoA. Stearoyl-CoA + 2 Ferrocytochrome b5 + Oxygen + 2 H+ <=> Oleoyl-CoA + 2 Ferricytochrome b5 + 2 H2O (R02222, EC 1.14.19.1). Catalysed by stearoyl-CoA desaturase (Delta-9 desaturase): FYK34_11405, FYK34_13490.
* Palmitoyl-CoA => Palmitoleoyl-CoA. Palmitoyl-CoA + 2 Ferrocytochrome b5 + Oxygen + 2 H+ <=> Palmitoleoyl-CoA + 2 Ferricytochrome b5 + 2 H2O (R12173, EC 1.14.19.1). Catalysed by stearoyl-CoA desaturase (Delta-9 desaturase): FYK34_11405, FYK34_13490.
